Regulon: Dca36999 targets
Species: Dianthus caryophyllus
Database: PlantRegMap
Method: promoter scan with the factor's binding motif, no further support

Genes with the motif in their promoter (1058):
Dca10032, Dca10057, Dca10143, Dca1040, Dca1042, Dca10498, Dca10573, Dca10728, Dca10825, Dca10826, Dca1084, Dca10876, Dca1092, Dca1094, Dca10947, Dca10992, Dca11166, Dca11281, Dca113, Dca11351, Dca11433, Dca11434, Dca11454, Dca11512, Dca11613,
Dca11697, Dca11724, Dca11737, Dca11898, Dca11901, Dca11933, Dca11949, Dca11950, Dca11978, Dca1211, Dca12112, Dca12113, Dca12137, Dca1216, Dca1217, Dca1218, Dca12189, Dca12215, Dca12272, Dca12292, Dca12307, Dca12330, Dca12407, Dca12456, Dca12467,
Dca1249, Dca12497, Dca12602, Dca12641, Dca12652, Dca12815, Dca12824, Dca12916, Dca12956, Dca12971, Dca13157, Dca13189, Dca13197, Dca13307, Dca13358, Dca1337, Dca1338, Dca1339, Dca1340, Dca13477, Dca13523, Dca13668, Dca13678, Dca13714, Dca13748,
Dca13774, Dca13784, Dca14051, Dca14086, Dca14145, Dca14209, Dca14250, Dca14391, Dca14430, Dca14457, Dca14489, Dca14590, Dca14599, Dca14653, Dca14664, Dca14667, Dca14761, Dca14762, Dca14776, Dca14781, Dca1481, Dca14842, Dca14859, Dca14895, Dca14966,
Dca14999, Dca15018, Dca15027, Dca15032, Dca15033, Dca15122, Dca15166, Dca15251, Dca15271, Dca15309, Dca15332, Dca15347, Dca15355, Dca15459, Dca15468, Dca15568, Dca15623, Dca15629, Dca15639, Dca15848, Dca15870, Dca15877, Dca15943, Dca15991, Dca16001,
Dca16034, Dca16041, Dca16066, Dca16131, Dca16166, Dca16218, Dca16242, Dca16247, Dca16302, Dca16337, Dca16459, Dca16472, Dca16473, Dca16506, Dca16606, Dca16663, Dca16724, Dca16739, Dca16802, Dca16803, Dca16826, Dca16926, Dca16935, Dca17010, Dca17025,
Dca17061, Dca17163, Dca17200, Dca17315, Dca17322, Dca17325, Dca17334, Dca17375, Dca17654, Dca17683, Dca17952, Dca17954, Dca17996, Dca18, Dca18000, Dca18009, Dca18025, Dca18077, Dca18122, Dca18130, Dca18181, Dca18195, Dca18231, Dca18368, Dca18389,
Dca18401, Dca1841, Dca18471, Dca18646, Dca18668, Dca18700, Dca18846, Dca18894, Dca18902, Dca18928, Dca18934, Dca19068, Dca19073, Dca1910, Dca19111, Dca19127, Dca19193, Dca19230, Dca19239, Dca19249, Dca19252, Dca19277, Dca19298, Dca19635, Dca19795,
Dca19807, Dca1983, Dca19913, Dca19935, Dca2000, Dca2005, Dca2006, Dca20060, Dca20089, Dca20273, Dca20384, Dca20479, Dca20484, Dca20535, Dca20536, Dca20551, Dca20557, Dca20563, Dca20575, Dca20587, Dca20668, Dca20671, Dca2075, Dca20828, Dca2083,
Dca20839, Dca20847, Dca20872, Dca20873, Dca20878, Dca20907, Dca21109, Dca21268, Dca21269, Dca21301, Dca21384, Dca21423, Dca21474, Dca21517, Dca21655, Dca21699, Dca21708, Dca21808, Dca2181, Dca21878, Dca21928, Dca2197, Dca22059, Dca22081, Dca22084,
Dca221, Dca22153, Dca22313, Dca22451, Dca225, Dca22507, Dca22617, Dca22641, Dca22772, Dca22801, Dca22863, Dca22893, Dca22913, Dca2297, Dca23062, Dca23080, Dca23089, Dca23180, Dca23184, Dca23221, Dca23353, Dca23484, Dca23495, Dca23502, Dca23527,
Dca23548, Dca23693, Dca23740, Dca23941, Dca24080, Dca24130, Dca24332, Dca24346, Dca24462, Dca24518, Dca24539, Dca24563, Dca24606, Dca24649, Dca247, Dca24783, Dca24812, Dca24823, Dca24872, Dca24905, Dca25015, Dca25032, Dca25064, Dca25071, Dca25084,
Dca25130, Dca25211, Dca25215, Dca25247, Dca2529, Dca25316, Dca25370, Dca25381, Dca25460, Dca25554, Dca25591, Dca25660, Dca2567, Dca25686, Dca25806, Dca2584, Dca2589, Dca2590, Dca25902, Dca25906, Dca26003, Dca26046, Dca26131, Dca26175, Dca26202,
Dca2626, Dca26437, Dca26497, Dca26519, Dca26556, Dca26580, Dca26589, Dca26695, Dca26890, Dca26904, Dca27087, Dca27102, Dca27119, Dca27130, Dca27140, Dca27223, Dca27239, Dca27279, Dca27287, Dca27326, Dca27341, Dca27470, Dca27497, Dca27699, Dca27736,
Dca2774, Dca278, Dca27806, Dca27978, Dca28055, Dca28082, Dca28106, Dca28133, Dca28161, Dca28186, Dca28300, Dca28347, Dca28592, Dca28674, Dca28691, Dca287, Dca28719, Dca28878, Dca28890, Dca28893, Dca28905, Dca28942, Dca28963, Dca29000, Dca29020,
Dca29036, Dca29062, Dca29074, Dca29153, Dca29214, Dca29229, Dca29296, Dca29348, Dca29393, Dca29405, Dca29505, Dca29513, Dca29669, Dca29671, Dca29720, Dca29727, Dca29810, Dca29867, Dca29987, Dca30064, Dca30076, Dca30077, Dca30085, Dca30103, Dca30123,
Dca30126, Dca30281, Dca30313, Dca30321, Dca30355, Dca30671, Dca30728, Dca3089, Dca30941, Dca30992, Dca31058, Dca3112, Dca31163, Dca3130, Dca31447, Dca31519, Dca31607, Dca31650, Dca31683, Dca31699, Dca31703, Dca3193, Dca31964, Dca32041, Dca32189,
Dca32241, Dca32339, Dca32340, Dca32437, Dca3248, Dca32603, Dca32609, Dca32637, Dca32647, Dca32821, Dca32825, Dca32901, Dca32940, Dca33031, Dca33159, Dca33238, Dca33283, Dca33292, Dca33340, Dca33448, Dca33466, Dca33547, Dca33669, Dca33807, Dca33846,
Dca3399, Dca34020, Dca3405, Dca34055, Dca3413, Dca34199, Dca3421, Dca34269, Dca34319, Dca34361, Dca34418, Dca34723, Dca3473, Dca3474, Dca34784, Dca34807, Dca34842, Dca34867, Dca34869, Dca34903, Dca34941, Dca34991, Dca35010, Dca35082, Dca35110,
Dca3517, Dca35196, Dca35204, Dca35315, Dca35499, Dca35548, Dca35574, Dca35578, Dca35608, Dca35655, Dca35693, Dca35738, Dca35767, Dca35833, Dca35857, Dca36013, Dca36037, Dca36049, Dca36087, Dca36125, Dca36128, Dca3615, Dca36167, Dca36264, Dca36438,
Dca36485, Dca36564, Dca36678, Dca36766, Dca36813, Dca36878, Dca36907, Dca37073, Dca37081, Dca37192, Dca37197, Dca37432, Dca37503, Dca37555, Dca37587, Dca37653, Dca37705, Dca37784, Dca37786, Dca37799, Dca37807, Dca37863, Dca37922, Dca37946, Dca38063,
Dca38098, Dca38284, Dca38289, Dca38294, Dca38317, Dca38403, Dca38408, Dca38477, Dca38681, Dca38840, Dca38992, Dca3902, Dca39126, Dca39279, Dca39404, Dca39419, Dca39454, Dca39501, Dca39634, Dca39659, Dca39662, Dca39663, Dca39667, Dca39683, Dca39735,
Dca3974, Dca39871, Dca39875, Dca39909, Dca39919, Dca400, Dca40147, Dca40163, Dca40183, Dca40228, Dca40550, Dca40564, Dca40599, Dca40604, Dca40639, Dca40671, Dca40692, Dca40716, Dca40731, Dca40876, Dca40902, Dca40919, Dca40927, Dca41029, Dca41046,
Dca41092, Dca41093, Dca41129, Dca41158, Dca41196, Dca41273, Dca41342, Dca41354, Dca41549, Dca41568, Dca41585, Dca4159, Dca416, Dca4177, Dca41837, Dca41954, Dca41962, Dca41988, Dca42094, Dca42111, Dca42193, Dca422, Dca42249, Dca42392, Dca42522,
Dca42557, Dca42559, Dca42620, Dca42630, Dca42706, Dca42725, Dca42809, Dca42811, Dca42912, Dca42924, Dca42943, Dca43101, Dca43113, Dca43168, Dca43189, Dca43269, Dca43289, Dca43333, Dca43392, Dca43396, Dca43402, Dca43431, Dca43440, Dca43479, Dca43555,
Dca43756, Dca43890, Dca44002, Dca44008, Dca44012, Dca44014, Dca44127, Dca44179, Dca44344, Dca44472, Dca44501, Dca44596, Dca44686, Dca4475, Dca44755, Dca45058, Dca45170, Dca45272, Dca4528, Dca45282, Dca45290, Dca45339, Dca45379, Dca4547, Dca45481,
Dca45610, Dca45755, Dca45756, Dca45771, Dca45849, Dca45913, Dca45978, Dca45998, Dca460, Dca4600, Dca46048, Dca46137, Dca46253, Dca46474, Dca4649, Dca46551, Dca46679, Dca46697, Dca46716, Dca46739, Dca46765, Dca46798, Dca46800, Dca46837, Dca46889,
Dca4690, Dca46911, Dca4708, Dca47088, Dca47089, Dca47118, Dca47129, Dca4719, Dca47276, Dca4732, Dca4744, Dca4749, Dca47573, Dca47603, Dca47614, Dca47672, Dca47696, Dca47840, Dca47851, Dca47868, Dca47928, Dca47930, Dca47934, Dca47989, Dca47994,
Dca48006, Dca48012, Dca48099, Dca48134, Dca48432, Dca48528, Dca48537, Dca48545, Dca48587, Dca48598, Dca48603, Dca48621, Dca48664, Dca48880, Dca49055, Dca49061, Dca49088, Dca49090, Dca49106, Dca49179, Dca49260, Dca49313, Dca49314, Dca49344, Dca49478,
Dca4960, Dca49630, Dca49640, Dca49650, Dca49696, Dca49697, Dca49698, Dca49732, Dca49774, Dca49806, Dca4984, Dca49885, Dca49933, Dca49973, Dca49981, Dca50004, Dca50089, Dca50090, Dca50123, Dca50124, Dca50198, Dca50368, Dca50392, Dca50408, Dca5054,
Dca50612, Dca50749, Dca50907, Dca50935, Dca50986, Dca51051, Dca51067, Dca51187, Dca51222, Dca51224, Dca51267, Dca51268, Dca51298, Dca51308, Dca5135, Dca51357, Dca51436, Dca51501, Dca51669, Dca51776, Dca51794, Dca51806, Dca51874, Dca51900, Dca51962,
Dca52115, Dca52163, Dca52187, Dca52350, Dca52366, Dca5246, Dca52650, Dca52767, Dca52772, Dca52774, Dca52831, Dca52862, Dca52869, Dca52870, Dca52874, Dca5289, Dca52892, Dca52993, Dca53069, Dca53072, Dca53122, Dca53182, Dca53227, Dca53258, Dca53292,
Dca53348, Dca53412, Dca53489, Dca53523, Dca536, Dca53673, Dca53731, Dca53832, Dca53843, Dca53886, Dca53920, Dca53927, Dca5398, Dca54112, Dca54161, Dca54176, Dca54338, Dca5434, Dca54401, Dca54420, Dca54437, Dca5446, Dca54476, Dca54494, Dca54513,
Dca54620, Dca54662, Dca54714, Dca54855, Dca55012, Dca55052, Dca55110, Dca55111, Dca55119, Dca5515, Dca55164, Dca55204, Dca55239, Dca55267, Dca55331, Dca55482, Dca55531, Dca55536, Dca55548, Dca55579, Dca55583, Dca55786, Dca55821, Dca55828, Dca55837,
Dca55884, Dca56006, Dca56034, Dca56065, Dca56085, Dca56088, Dca56102, Dca5614, Dca56156, Dca56237, Dca56254, Dca56269, Dca56378, Dca56391, Dca56392, Dca56400, Dca56410, Dca56431, Dca56478, Dca56496, Dca56575, Dca56631, Dca56715, Dca56788, Dca56794,
Dca56814, Dca56852, Dca56859, Dca56865, Dca56917, Dca56951, Dca5700, Dca57025, Dca57053, Dca5707, Dca57109, Dca57151, Dca57180, Dca57275, Dca57311, Dca57449, Dca57506, Dca5751, Dca57561, Dca57664, Dca57730, Dca57781, Dca57807, Dca5782, Dca57823,
Dca57845, Dca57864, Dca57894, Dca57915, Dca57992, Dca57993, Dca58089, Dca58111, Dca58143, Dca58292, Dca58301, Dca58341, Dca58405, Dca58459, Dca58523, Dca58529, Dca58574, Dca58581, Dca58657, Dca58705, Dca58713, Dca58724, Dca58752, Dca58824, Dca58852,
Dca58883, Dca58917, Dca58929, Dca58943, Dca58948, Dca5897, Dca59047, Dca59113, Dca59151, Dca59164, Dca59210, Dca59299, Dca59406, Dca59512, Dca59525, Dca59646, Dca59672, Dca59684, Dca59713, Dca59761, Dca59832, Dca59872, Dca59880, Dca59886, Dca59992,
Dca60246, Dca60277, Dca60395, Dca60453, Dca60649, Dca60680, Dca60681, Dca60724, Dca60881, Dca6091, Dca60952, Dca60975, Dca60979, Dca60983, Dca60999, Dca61039, Dca61063, Dca61373, Dca61411, Dca61465, Dca61528, Dca61557, Dca6173, Dca61813, Dca61882,
Dca61901, Dca61905, Dca62010, Dca62046, Dca62074, Dca6208, Dca62102, Dca62213, Dca62383, Dca62467, Dca62487, Dca62519, Dca62555, Dca6290, Dca630, Dca6315, Dca6408, Dca6439, Dca6440, Dca6490, Dca661, Dca6735, Dca6799, Dca69, Dca6904,
Dca6985, Dca7086, Dca7087, Dca7103, Dca7167, Dca7194, Dca7207, Dca7249, Dca726, Dca7375, Dca7382, Dca7451, Dca7479, Dca7496, Dca7583, Dca7584, Dca7598, Dca7743, Dca775, Dca8018, Dca8037, Dca8055, Dca8089, Dca8097, Dca8137,
Dca8156, Dca8167, Dca8173, Dca8267, Dca8272, Dca8341, Dca8384, Dca8510, Dca856, Dca8665, Dca8674, Dca8700, Dca8835, Dca9066, Dca9118, Dca9119, Dca9172, Dca9202, Dca9268, Dca93, Dca9353, Dca9380, Dca9411, Dca9416, Dca9418,
Dca9427, Dca9562, Dca9743, Dca9744, Dca9826, Dca9833, Dca9926, Dca9941
